Organism: Pinus pinaster. Proteins placed by automatic annotation (unreviewed entries).

Other members. Genes: Q8RVH9

Pathway: protein glycosylation (protein modification) in Pinus pinaster.
